# RNA processing > pre-mRNA splicing > U2-type-intron-specific major spliceosome > U2 small nuclear ribonucleoprotein particle (snRNP) > splicing factor 3B complex > component SF3B6

Organism: Brassica rapa
Source: MapMan bin assignment (PLAZA 5.0)

Genes assigned to this bin (2):
- BraA10t44628Z
- BraA03t09881Z

Identifier: 16.2.1.2.4.6
Parent bin: RNA processing > pre-mRNA splicing > U2-type-intron-specific major spliceosome > U2 small nuclear ribonucleoprotein particle (snRNP) > splicing factor 3B complex
